1-deoxy-D-xylulose 5-phosphate biosynthesis in Marinomonas piezotolerans

Class: Metabolic intermediate biosynthesis. Proteins placed by automatic annotation (unreviewed entries).

Sub-pathway: 1-deoxy-D-xylulose 5-phosphate from D-glyceraldehyde 3-phosphate and pyruvate
Step 1 of 1: 1-deoxy-D-xylulose-5-phosphate synthase (EC 2.2.1.7). Genes: dxs (DN730_09540, A0A370UA43)
  D-glyceraldehyde 3-phosphate + pyruvate + H(+) = 1-deoxy-D-xylulose 5-phosphate + CO2 [RHEA:12605]
